Organism: Sphingomonas gei. Proteins placed by automatic annotation (unreviewed entries).

Sub-pathway: D-glyceraldehyde 3-phosphate and glycerone phosphate from D-glucose
Step 2 of 4: glucose-6-phosphate isomerase (EC 5.3.1.9). Genes: pgi (E5A73_11955, A0A4S1XB33)
  alpha-D-glucose 6-phosphate = beta-D-fructose 6-phosphate [RHEA:11816]

Sub-pathway: D-glyceraldehyde 3-phosphate from glycerone phosphate
Step 1 of 1: triose-phosphate isomerase (EC 5.3.1.1). Genes: tpiA (E5A73_19050, A0A4V3QYA7)
  D-glyceraldehyde 3-phosphate = dihydroxyacetone phosphate [RHEA:18585]

Sub-pathway: pyruvate from D-glyceraldehyde 3-phosphate
Step 2 of 5: phosphoglycerate kinase (EC 2.7.2.3). Genes: pgk (E5A73_02160, A0A4S1XIB1)
  (2R)-3-phosphoglycerate + ATP = (2R)-3-phospho-glyceroyl phosphate + ADP [RHEA:14801]
Step 3 of 5: phosphoglycerate mutase (2,3-diphosphoglycerate-dependent) (EC 5.4.2.11); phosphoglycerate mutase (2,3-diphosphoglycerate-independent) (EC 5.4.2.12). Genes: gpmA (E5A73_13960, A0A4S1XAM7)
  (2R)-2-phosphoglycerate = (2R)-3-phosphoglycerate [RHEA:15901]
Step 4 of 5: phosphopyruvate hydratase (EC 4.2.1.11). Genes: eno (E5A73_03100, A0A4S1XJ14)
  (2R)-2-phosphoglycerate = phosphoenolpyruvate + H2O [RHEA:10164]
Step 5 of 5: pyruvate kinase (EC 2.7.1.40). Genes: pyk (E5A73_14010, A0A4S1XAN6)
  pyruvate + ATP = phosphoenolpyruvate + ADP + H(+) [RHEA:18157]

Pathway: glycolysis (carbohydrate degradation) in Sphingomonas gei.
